Organism: Phenylobacterium haematophilum. Proteins placed by automatic annotation (unreviewed entries).

Sub-pathway: isopentenyl diphosphate from 1-deoxy-D-xylulose 5-phosphate
Step 1 of 6: 1-deoxy-D-xylulose-5-phosphate reductoisomerase (EC 1.1.1.267). Genes: dxr (GGQ61_000905, A0A839ZVX1)
  2-C-methyl-D-erythritol 4-phosphate + NADP(+) = 1-deoxy-D-xylulose 5-phosphate + NADPH + H(+) [RHEA:13717]
Step 3 of 6: 4-(cytidine 5'-diphospho)-2-C-methyl-D-erythritol kinase (EC 2.7.1.148). Genes: ispE (GGQ61_000387, A0A839ZWM1)
  4-CDP-2-C-methyl-D-erythritol + ATP = 4-CDP-2-C-methyl-D-erythritol 2-phosphate + ADP + H(+) [RHEA:18437]
Step 4 of 6: 2-C-methyl-D-erythritol 2,4-cyclodiphosphate synthase (EC 4.6.1.12); 2-C-methyl-D-erythritol 4-phosphate cytidylyltransferase (EC 2.7.7.60). Genes: ispDF (GGQ61_000865, A0A839ZVT3)
  4-CDP-2-C-methyl-D-erythritol 2-phosphate = 2-C-methyl-D-erythritol 2,4-cyclic diphosphate + CMP [RHEA:23864]
  2-C-methyl-D-erythritol 4-phosphate + CTP + H(+) = 4-CDP-2-C-methyl-D-erythritol + diphosphate [RHEA:13429]
Step 5 of 6: (E)-4-hydroxy-3-methylbut-2-enyl-diphosphate synthase (flavodoxin) (EC 1.17.7.3). Genes: ispG (GGQ61_002534, A0A839ZZL0)
  (2E)-4-hydroxy-3-methylbut-2-enyl diphosphate + oxidized [flavodoxin] + H2O + 2 H(+) = 2-C-methyl-D-erythritol 2,4-cyclic diphosphate + reduced [flavodoxin] [RHEA:43604]
Step 6 of 6: 4-hydroxy-3-methylbut-2-enyl diphosphate reductase (EC 1.17.7.4). Genes: ispH (GGQ61_002017, A0A840A1G8)
  isopentenyl diphosphate + 2 oxidized [2Fe-2S]-[ferredoxin] + H2O = (2E)-4-hydroxy-3-methylbut-2-enyl diphosphate + 2 reduced [2Fe-2S]-[ferredoxin] + 2 H(+) [RHEA:24488]
  dimethylallyl diphosphate + 2 oxidized [2Fe-2S]-[ferredoxin] + H2O = (2E)-4-hydroxy-3-methylbut-2-enyl diphosphate + 2 reduced [2Fe-2S]-[ferredoxin] + 2 H(+) [RHEA:24825]

Pathway: isopentenyl diphosphate biosynthesis via DXP pathway (isoprenoid biosynthesis) in Phenylobacterium haematophilum.
